# Pertussis - Alcaligenes ammonioxydans
KEGG pathway aamm05133
Organism: Alcaligenes ammonioxydans (Prokaryotes > Bacteria > Betaproteobacteria > Alcaligenes)
Genes are placed on KEGG's reference pathway by orthology. The organism may not use every step.
Class: Human Diseases > Infectious disease: bacterial

Genes:
* FE795_14955: TolC family outer membrane protein [K12340]
